Organism: Imtechella halotolerans K1. Proteins placed by automatic annotation (unreviewed entries).

Sub-pathway: AMP from IMP
Step 1 of 2: adenylosuccinate synthase (EC 6.3.4.4). Genes: purA (W5A_06845, I0WFV1)
  IMP + L-aspartate + GTP = N(6)-(1,2-dicarboxyethyl)-AMP + GDP + phosphate + 2 H(+) [RHEA:15753]
Step 2 of 2: adenylosuccinate lyase (EC 4.3.2.2). Genes: W5A_10829 (I0W9G9)
  (2S)-2-[5-amino-1-(5-phospho-beta-D-ribosyl)imidazole-4-carboxamido]succinate = 5-amino-1-(5-phospho-beta-D-ribosyl)imidazole-4-carboxamide + fumarate [RHEA:23920]
  N(6)-(1,2-dicarboxyethyl)-AMP = fumarate + AMP [RHEA:16853]

Pathway: AMP biosynthesis via de novo pathway (purine metabolism) in Imtechella halotolerans K1.
